Pathway: Lipoic acid metabolism - Treponema putidum
KEGG pathway tpk00785
Organism: Treponema putidum (Prokaryotes > Bacteria > Spirochaetota > Treponema)
Projected from a reference pathway through KEGG orthologs, so not all of it need apply to this organism.
Class: Metabolism > Metabolism of cofactors and vitamins

[Glycine cleavage system (module M00621, complete in this genome)]
Step 1: Glycine + Lipoylprotein <=> [Protein]-S8-aminomethyldihydrolipoyllysine + CO2 (R03425, EC 1.4.4.2). Catalysed by glycine cleavage system P protein (glycine dehydrogenase) subunit 1: JO40_11440; glycine cleavage system P protein (glycine dehydrogenase) subunit 2: JO40_11435.
Step 2: [Protein]-S8-aminomethyldihydrolipoyllysine + Tetrahydrofolate <=> Dihydrolipoylprotein + 5,10-Methylenetetrahydrofolate + Ammonia (R04125, EC 2.1.2.10). Catalysed by glycine cleavage system T protein (aminomethyltransferase): JO40_11450.
Step 3: Dihydrolipoylprotein <=> Lipoylprotein. Dihydrolipoylprotein + NAD+ <=> Lipoylprotein + NADH + H+ (R03815, EC 1.8.1.4). Catalysed by dihydrolipoyl dehydrogenase: JO40_11460.
Step 4: From the substrate of step 2: Glycine + Tetrahydrofolate => Ammonia + 5,10-Methylenetetrahydrofolate. Glycine + Tetrahydrofolate + NAD+ <=> 5,10-Methylenetetrahydrofolate + Ammonia + CO2 + NADH + H+ (R01221, EC 1.4.1.27). Catalysed by glycine cleavage system P protein (glycine dehydrogenase) subunit 1: JO40_11440; glycine cleavage system P protein (glycine dehydrogenase) subunit 2: JO40_11435; dihydrolipoyl dehydrogenase: JO40_11460; glycine cleavage system T protein (aminomethyltransferase): JO40_11450; glycine cleavage system H protein: JO40_11445.

[Further reactions]
* Enzyme N6-(dihydrolipoyl)lysine <=> Enzyme N6-(lipoyl)lysine. Enzyme N6-(dihydrolipoyl)lysine + NAD+ <=> Enzyme N6-(lipoyl)lysine + NADH + H+ (R07618, EC 1.8.1.4). Catalysed by dihydrolipoyl dehydrogenase: JO40_11460.
* (R)-Lipoate => Lipoyl-AMP. ATP + (R)-Lipoate <=> Diphosphate + Lipoyl-AMP (R07770, EC 6.3.1.20). Catalysed by lipoate---protein ligase: JO40_03390.
* Octanoic acid => [Lipoyl-carrier protein E2]-N6-octanoyl-L-lysine. ATP + Octanoic acid + Lipoyl-carrier protein E2 <=> [Lipoyl-carrier protein E2]-N6-octanoyl-L-lysine + AMP + Diphosphate (R12429, EC 6.3.1.20). Catalysed by lipoate---protein ligase: JO40_03390.
* (R)-Lipoate => Lipoylprotein. ATP + (R)-Lipoate + Glycine cleavage system H <=> Lipoylprotein + AMP + Diphosphate (R12433, EC 6.3.1.20). Catalysed by lipoate---protein ligase: JO40_03390.
* Dihydrolipoate => Dihydrolipoyl-AMP. ATP + Dihydrolipoate <=> Dihydrolipoyl-AMP + Diphosphate (R12434). Catalysed by lipoate---protein ligase: JO40_03390.
* (R)-Lipoate => Enzyme N6-(lipoyl)lysine. ATP + (R)-Lipoate + Lipoyl-carrier protein E2 <=> Enzyme N6-(lipoyl)lysine + AMP + Diphosphate (R12449, EC 6.3.1.20). Catalysed by lipoate---protein ligase: JO40_03390.

[Modules complete in this genome]
* Glycine cleavage system (M00621)
* Pyruvate oxidation, pyruvate => acetyl-CoA (M00307)
